D-gluconate degradation in Cladophialophora carrionii

Class: Carbohydrate acid metabolism. Proteins placed by automatic annotation (unreviewed entries).

Member: gluconokinase (EC 2.7.1.12). Genes: CLCR_09049 (A0A1C1CU98)
  D-gluconate + ATP = 6-phospho-D-gluconate + ADP + H(+) [RHEA:19433]
